Organism: Canis familiaris

Inferred computationally, by protein orthology, from the curated human pathway; names of forms and residue numbers follow that pathway's proteins.

Steps, following the curated links (steps without a link are placed after those that make their inputs):

Step 1: SLC4A1 exchanges cytosolic Cl- for extracellular HCO3-
Equation: Cl- [cytosol] + HCO3- [extracellular region] => HCO3- [cytosol] + Cl- [extracellular region]
Enzyme or catalyst: SLC4A1 dimer [plasma membrane], solute:inorganic anion antiporter activity
Where:
  HCO3- = hydrogencarbonate
  SLC4A1 dimer = complex of 2 SLC4A1
PMID: 12933803, 11606574, 8972395
Next: step 4

Step 2: H+ + HCO3- -> H2O + CO2
Equation: H+ + HCO3- => CO2 + H2O
Location: extracellular region
Enzyme or catalyst: CA4:Zn2+ [plasma membrane], carbonate dehydratase activity (EC 4.2.1.1)
Where:
  CA4:Zn2+ = complex of Zn2+, N-seryl-glycosylphosphatidylinositolethanolamine-CA4
  N-seryl-glycosylphosphatidylinositolethanolamine-CA4: with N-seryl-glycosylphosphatidylinositolethanolamine at 284
PMID: 10090333, 15501038, 9054574, 2111324, 1311094, 9336012
Follows, from another pathway: SLC4A1 exchanges cytosolic HCO3- for extracellular Cl-

Step 3: Haldane Effect
Equation: Protonated Carbamino DeoxyHbA + 4 O2 => OxyHbA + 4 H+ + 4 CO2
Location: cytosol
Where:
  Protonated Carbamino DeoxyHbA = complex of 2 Protonated Carbamino Hemoglobin beta: ferroheme b, 2 Protonated Carbamino Hemoglobin alpha:ferroheme b
  Protonated Carbamino Hemoglobin beta: ferroheme b = complex of GLNA2 (LOC609402), ferroheme
  GLNA2 (LOC609402): with carboxylated residue at 2, protonated residue
  ferroheme = ferroheme b(2-)
  Protonated Carbamino Hemoglobin alpha:ferroheme b = complex of ferroheme, HBQ1 {carboxylated residue at 2, protonated residue}
  OxyHbA = complex of 2 Hemoglobin alpha:ferroheme b:oxygen, 2 Hemoglobin beta:ferroheme b:oxygen
  Hemoglobin alpha:ferroheme b:oxygen = complex of HBQ1, ferroheme, O2
  Hemoglobin beta:ferroheme b:oxygen = complex of HBB (LOC609402), ferroheme, O2
PMID: 6417382, 1395, 7541176, 4975618, 20162361, 2506737, 3938604, 3119859, 4203704, 4514311, 16994616
Next: step 4, step 5, step 6

Step 4: CA1:Zn2+,CA2:Zn2+ dehydrate HCO3- to CO2
Equation: HCO3- + H+ => H2O + CO2
Location: cytosol
Enzyme or catalyst: CA1:Zn2+,CA2:Zn2+, carbonate dehydratase activity (EC 4.2.1.1)
Where:
  CA1:Zn2+,CA2:Zn2+ = any of CA1:Zn2+, CA2:Zn2+
  CA1:Zn2+ = complex of Zn2+, CA1
  CA2:Zn2+ = complex of Zn2+, CA2
PMID: 234739, 1554744, 6407977, 6433979, 4994926, 3080418, 9336012, 6819139
Next: step 5, step 6

Step 5: AQP1 tetramer transports CO2 from cytosol to extracellular region
Equation: CO2 [cytosol] => CO2 [extracellular region]
Enzyme or catalyst: AQP1 tetramer [plasma membrane], carbon dioxide transmembrane transporter activity
Where:
  AQP1 tetramer = complex of 4 AQP1
PMID: 19273840, 9486145, 17012249, 12754312, 16563834

Step 6: RHAG transports CO2 from cytosol to extracellular region
Equation: CO2 [cytosol] => CO2 [extracellular region]
Enzyme or catalyst: RHAG [plasma membrane], carbon dioxide transmembrane transporter activity
PMID: 19273840, 17712059, 16563834

Genes (8): AQP1, CA1, CA2, CA4, HBQ1, LOC609402, RHAG, SLC4A1

Pathway: Erythrocytes take up oxygen and release carbon dioxide
Reactome R-CFA-1247673; GO: bicarbonate transport (GO:0015701)

Part of: O2/CO2 exchange in erythrocytes

PMID: 19879980, 15491402, 16679072